S-adenosyl-L-methionine biosynthesis in Strigops habroptila

Class: Amino-acid biosynthesis. Proteins placed by automatic annotation (unreviewed entries).

Sub-pathway: S-adenosyl-L-methionine from L-methionine
Step 1 of 1: methionine adenosyltransferase (EC 2.5.1.6). Genes: MAT2A (A0A672U2R6), MAT1A (A0A672U4R4)
  L-methionine + ATP + H2O = S-adenosyl-L-methionine + phosphate + diphosphate [RHEA:21080]

Not placed at a step:
Other members. Genes: MAT2B (A0A672V252)
